SIGLEC6
Organism: Pan troglodytes

Ligands in cell-cell communication lists:
LGALS3BP: listed by ConnectomeDB2025; inferred from the human pair; PMID 25320078